Type I diabetes mellitus - Dipodomys spectabilis (banner-tailed kangaroo rat)
KEGG pathway dsp04940
Organism: Dipodomys spectabilis (banner-tailed kangaroo rat) (Eukaryotes > Animals > Mammals > Rodents)
Projected from a reference pathway through KEGG orthologs, so not all of it need apply to this organism.
Class: Human Diseases > Endocrine and metabolic disease

Interactions and regulation (reference wiring, genes placed by orthology):
Cd80/Cd86 activates Cd28.
122111099 [MHC2] group (122111099 [MHC2], 122111100 [MHC2], 122111152 [MHC2], 122111153 [MHC2], 122111154 [MHC2], 122111155 [MHC2], 122111156 [MHC2], 122111157 [MHC2], 122111160 [MHC2], 122111352 [MHC2], 122111353 [MHC2]) activates 122125452 [TRAV]/122125471 [TRAV].
122111313 [MHC1] group (122111313 [MHC1], 122111314 [MHC1], 122111316 [MHC1], 122111318 [MHC1], 122111319 [MHC1], 122111320 [MHC1], 122111321 [MHC1], 122111322 [MHC1], 122111324 [MHC1], 122111325 [MHC1], 122111326 [MHC1]) activates 122125452 [TRAV]/122125471 [TRAV].
Faslg activates Fas.

Genes:
Cpe (122125653): carboxypeptidase E [K01294; EC 3.4.17.10]
122113471: granzyme B-like [K01353; EC 3.4.21.79]
122113474: granzyme B-like [K01353; EC 3.4.21.79]
Gad2 (122113190): glutamate decarboxylase 2 [K01580; EC 4.1.1.15]
Gad1 (122120095): glutamate decarboxylase 1 isoform X1 [K01580; EC 4.1.1.15]
Tnf (122111281): tumor necrosis factor isoform X1 [K03156]
Hspd1 (122115027): 60 kDa heat shock protein, mitochondrial [K04077; EC 5.6.1.7]
Il1a (122100603): interleukin-1 alpha [K04383]
Faslg (122103807): tumor necrosis factor ligand superfamily member 6 [K04389]
Fas (122116005): tumor necrosis factor receptor superfamily member 6 [K04390]
Il1b (122100606): interleukin-1 beta [K04519]
Ins (122102073): insulin [K04526]
Ifng (122124303): interferon gamma [K04687]
Il12a (122112737): interleukin-12 subunit alpha [K05406]
Cd80 (122098450): T-lymphocyte activation antigen CD80 isoform X1 [K05412]
Cd86 (122098803): T-lymphocyte activation antigen CD86 isoform X1 [K05413]
Il12b (122125036): interleukin-12 subunit beta [K05425]
Il2 (122119081): interleukin-2 [K05429]
Lta (122111282): lymphotoxin-alpha [K05468]
Cd28 (122096428): T-cell-specific surface glycoprotein CD28 isoform X1 [K06470]
122111313: class I histocompatibility antigen, Gogo-B*0101 alpha chain-like isoform X1 [K06751]
122111314: patr class I histocompatibility antigen, A-126 alpha chain-like isoform X1 [K06751]
122111316: patr class I histocompatibility antigen, B-2 alpha chain-like isoform X1 [K06751]
122111318: saoe class I histocompatibility antigen, A alpha chain-like isoform X1 [K06751]
122111319: saoe class I histocompatibility antigen, A alpha chain-like isoform X1 [K06751]
122111320: saoe class I histocompatibility antigen, A alpha chain-like isoform X1 [K06751]
122111321: HLA class I histocompatibility antigen, B alpha chain-like isoform X1 [K06751]
122111322: patr class I histocompatibility antigen, A-126 alpha chain-like isoform X1 [K06751]
122111324: saoe class I histocompatibility antigen, A alpha chain-like isoform X1 [K06751]
122111325: saoe class I histocompatibility antigen, A alpha chain-like isoform X1 [K06751]
122111326: saoe class I histocompatibility antigen, A alpha chain-like isoform X1 [K06751]
122111099: HLA class II histocompatibility antigen, DP alpha 1 chain [K06752]
122111100: HLA class II histocompatibility antigen, DO alpha chain [K06752]
122111152: HLA class II histocompatibility antigen, DO beta chain-like [K06752]
122111153: HLA class II histocompatibility antigen, DR beta 4 chain-like [K06752]
122111154: H-2 class II histocompatibility antigen, E-S beta chain-like [K06752]
122111155: HLA class II histocompatibility antigen, DR beta 4 chain-like [K06752]
122111156: HLA class II histocompatibility antigen, DR alpha chain [K06752]
122111157: DLA class II histocompatibility antigen, DR-1 beta chain-like [K06752]
122111160: HLA class II histocompatibility antigen, DP beta 1 chain-like [K06752]
122111352: HLA class II histocompatibility antigen, DM beta chain [K06752]
122111353: HLA class II histocompatibility antigen, DM alpha chain [K06752]
122101848: uncharacterized protein LOC122101848 [K07817; EC 3.1.3.48]
Ptprn (122107396): receptor-type tyrosine-protein phosphatase-like N isoform X1 [K07817; EC 3.1.3.48]
Prf1 (122122303): perforin-1 [K07818]
122125452: T cell receptor alpha chain V region [K10784]
122125471: T cell receptor alpha chain V region [K10784]
Ica1 (122121875): islet cell auto antigen 1 [K19863]
